UMP biosynthesis via salvage pathway in Neoasaia chiangmaiensis

Class: Pyrimidine metabolism. Proteins placed by automatic annotation (unreviewed entries).

Sub-pathway: UMP from uracil
Step 1 of 1: uracil phosphoribosyltransferase (EC 2.4.2.9). Genes: upp (A0U93_06040, A0A1U9KP42)
  UMP + diphosphate = 5-phospho-alpha-D-ribose 1-diphosphate + uracil [RHEA:13017]
